Pyrroloquinoline quinone biosynthesis in Sinorhizobium terangae

Class: Cofactor biosynthesis. Proteins placed by automatic annotation (unreviewed entries).

Member: pyrroloquinoline-quinone synthase (EC 1.3.3.11). Genes: pqqC (GHK62_17920, A0A6N7LFF1)
  6-(2-amino-2-carboxyethyl)-7,8-dioxo-1,2,3,4,7,8-hexahydroquinoline-2,4-dicarboxylate + 3 O2 = pyrroloquinoline quinone + 2 H2O2 + 2 H2O + H(+) [RHEA:10692]
Member: PqqA peptide cyclase (EC 1.21.98.4). Genes: pqqE (GHK62_17910, A0A6N7LFB5)
  [PQQ precursor protein] + S-adenosyl-L-methionine = E-Y cross-linked-[PQQ precursor protein] + 5'-deoxyadenosine + L-methionine + H(+) [RHEA:56836]
Other members. Genes: pqqD (GHK62_17915, A0A6N7LFM6), pqqA (GHK62_17930, A0A6N7LI74), pqqB (GHK62_17925, A0A6N7LIK7)
